# Ubiquinone and other terpenoid-quinone biosynthesis - Pseudomonas promysalinigenes
KEGG pathway pprg00130
Organism: Pseudomonas promysalinigenes (Prokaryotes > Bacteria > other Gammaproteobacteria > Pseudomonas)
The steps and any description are KEGG's general ones. This genome's genes are matched to them by orthology.
Only part of this genome's gene assignments is listed here.
Class: Metabolism > Metabolism of cofactors and vitamins

Ubiquinone biosynthesis, prokaryotes, chorismate (+ polyprenyl-PP) => ubiquinol (module M00117, complete in this genome)
1. Chorismate <=> 4-Hydroxybenzoate. 4-Hydroxybenzoate + Pyruvate <=> Chorismate (R01302, EC 4.1.3.40). Catalysed by chorismate lyase: HU725_022430.
2. 4-Hydroxybenzoate + all-trans-Polyprenyl diphosphate => 4-Hydroxy-3-polyprenylbenzoate. all-trans-Polyprenyl diphosphate + 4-Hydroxybenzoate <=> 4-Hydroxy-3-polyprenylbenzoate + Diphosphate (R05000, EC 2.5.1.39). Catalysed by 4-hydroxybenzoate polyprenyltransferase: ubiA (HU725_022435).
3. 4-Hydroxy-3-polyprenylbenzoate => 2-Polyprenylphenol. 2-Polyprenylphenol + CO2 <=> 4-Hydroxy-3-polyprenylbenzoate (R04985, EC 4.1.1.98). Catalysed by 4-hydroxy-3-polyprenylbenzoate decarboxylase: ubiD (HU725_022055); flavin prenyltransferase: ubiX (HU725_002730).
4. 2-Polyprenylphenol => 2-Polyprenyl-6-hydroxyphenol. Reaction R08768.
5. 2-Polyprenyl-6-hydroxyphenol => 2-Polyprenyl-6-methoxyphenol. 2-Polyprenyl-6-hydroxyphenol + S-Adenosyl-L-methionine <=> 2-Polyprenyl-6-methoxyphenol + S-Adenosyl-L-homocysteine (R08769, EC 2.1.1.222). Catalysed by 2-polyprenyl-6-hydroxyphenyl methylase / 3-demethylubiquinone-9 3-methyltransferase: ubiG (HU725_006210).
6. 2-Polyprenyl-6-methoxyphenol => 2-Methoxy-6-all-trans-polyprenyl-1,4-benzoquinol. 2-Polyprenyl-6-methoxyphenol + Oxygen <=> 2-Methoxy-6-all-trans-polyprenyl-1,4-benzoquinol + H2O (R12658, EC 1.14.13.-). Catalysed by 2-octaprenyl-6-methoxyphenol hydroxylase: ubiH (HU725_021990).
7. 2-Methoxy-6-all-trans-polyprenyl-1,4-benzoquinol => 5-Methoxy-2-methyl-3-(all-trans-polyprenyl)benzene-1,4-diol. S-Adenosyl-L-methionine + 2-Methoxy-6-all-trans-polyprenyl-1,4-benzoquinol <=> S-Adenosyl-L-homocysteine + 5-Methoxy-2-methyl-3-(all-trans-polyprenyl)benzene-1,4-diol (R09737, EC 2.1.1.201). Catalysed by demethylmenaquinone methyltransferase / 2-methoxy-6-polyprenyl-1,4-benzoquinol methylase: ubiE (HU725_021075).
8. 5-Methoxy-2-methyl-3-(all-trans-polyprenyl)benzene-1,4-diol => 3-Demethylubiquinol. 5-Methoxy-2-methyl-3-(all-trans-polyprenyl)benzene-1,4-diol + Reduced acceptor + Oxygen <=> 3-Demethylubiquinol + Acceptor + H2O (R12067, EC 1.14.99.60). Catalysed by 3-demethoxyubiquinol 3-hydroxylase: coq7 (HU725_002130).
9. 3-Demethylubiquinol => Ubiquinol. S-Adenosyl-L-methionine + 3-Demethylubiquinol <=> S-Adenosyl-L-homocysteine + Ubiquinol (R12657, EC 2.1.1.64). Catalysed by 2-polyprenyl-6-hydroxyphenyl methylase / 3-demethylubiquinone-9 3-methyltransferase: ubiG.

Further reactions
  Demethylmenaquinol => Menaquinol. Demethylmenaquinol + S-Adenosyl-L-methionine <=> Menaquinol + S-Adenosyl-L-homocysteine (R09736, EC 2.1.1.163). Catalysed by demethylmenaquinone methyltransferase / 2-methoxy-6-polyprenyl-1,4-benzoquinol methylase: ubiE.
  Phylloquinone => Phylloquinol. Phylloquinone + NADH + H+ <=> Phylloquinol + NAD+ (R03816, EC 1.6.5.2). Catalysed by NAD(P)H dehydrogenase (quinone): wrbA (HU725_005640).
  Links 2-Polyprenyl-3-methyl-6-methoxy-1,4-benzoquinone and 2-Polyprenyl-3-methyl-5-hydroxy-6-methoxy-1,4-benzoquinone. 2-Polyprenyl-3-methyl-6-methoxy-1,4-benzoquinone + Reduced acceptor + Oxygen <=> 2-Polyprenyl-3-methyl-5-hydroxy-6-methoxy-1,4-benzoquinone + Acceptor + H2O (R08775, EC 1.14.13.-). Catalysed by 3-demethoxyubiquinol 3-hydroxylase: coq7.
  Menaquinone => Menaquinol. Menaquinone + H+ + NADH <=> Menaquinol + NAD+ (R02964, EC 1.6.5.2). Catalysed by NAD(P)H dehydrogenase (quinone): wrbA.
  3-(4-Hydroxyphenyl)pyruvate => Homogentisate. 3-(4-Hydroxyphenyl)pyruvate + Oxygen <=> Homogentisate + CO2 (R02521, EC 1.13.11.27). Catalysed by 4-hydroxyphenylpyruvate dioxygenase: hppD (HU725_010310).
  4-Hydroxybenzoyl-CoA => 4-Hydroxybenzoate. 4-Hydroxybenzoyl-CoA + H2O <=> 4-Hydroxybenzoate + CoA (R01301, EC 3.1.2.23). Catalysed by 4-hydroxybenzoyl-CoA thioesterase: ybgC (HU725_017160).
  2-Polyprenyl-6-methoxyphenol + Oxygen <=> 2-Polyprenyl-6-methoxy-1,4-benzoquinone + H2O (R08773, EC 1.14.13.-). Catalysed by 2-octaprenyl-6-methoxyphenol hydroxylase: ubiH.
  2-Polyprenyl-6-methoxy-1,4-benzoquinone + S-Adenosyl-L-methionine <=> 2-Polyprenyl-3-methyl-6-methoxy-1,4-benzoquinone + S-Adenosyl-L-homocysteine (R08774). Catalysed by demethylmenaquinone methyltransferase / 2-methoxy-6-polyprenyl-1,4-benzoquinol methylase: ubiE.

Modules complete in this genome
  Ubiquinone biosynthesis, prokaryotes, chorismate (+ polyprenyl-PP) => ubiquinol (M00117)
